Organism: Paenibacillus sacheonensis. Proteins placed by automatic annotation (unreviewed entries).

Sub-pathway: L-ornithine and urea from L-arginine
Step 1 of 1: arginase (EC 3.5.3.1). Genes: rocF (GT003_04215, A0A7X4YKS4)
  L-arginine + H2O = urea + L-ornithine [RHEA:20569]

Pathway: urea cycle (nitrogen metabolism) in Paenibacillus sacheonensis.
